Ubiquinone and other terpenoid-quinone biosynthesis in Klebsiella quasipneumoniae
Subsystem of Klebsiella_quasipneumoniae_IF2SW_P1 (RamanLab/Metabolic-Modelling-of-the-ISS-Microbiome), a genome-scale metabolic model of Klebsiella quasipneumoniae. It holds 10 reactions.
The model file names no subsystems; reactions are grouped by the subsystem or pathway that their identifiers have in BiGG, VMH, KEGG or MetaCyc, so a group may be only a fragment of its pathway.

1. S-adenosyl-L-methionine:3-(all-trans-octaprenyl)benzene-1,2-diol 2-O-methyltransferase, EC 2.1.1.222
   S-Adenosyl-L-methionine + 2-Octaprenyl-6-hydroxyphenol => S-Adenosyl-homocysteine + 2-Octaprenyl-6-methoxyphenol + H+  (cytosol)

2. rxn03397_c0, EC 2.1.1.201
   S-Adenosyl-L-methionine + 2-Octaprenyl-6-methoxy-1,4-benzoquinone => S-Adenosyl-homocysteine + 2-Octaprenyl-3-methyl-6-methoxy-1,4-benzoquinone + H+  (cytosol)

3. 2-Octaprenyl-3-methyl-6-methoxy-1,4-benzoquinone ,NADPH2:oxygen oxidoreductase, EC 1.14.13.-
   2-Octaprenyl-3-methyl-6-methoxy-1,4-benzoquinone + H+ + NADPH + O2 => NADP + H2O + 2-Octaprenyl-3-methyl-5-hydroxy-6-methoxy-1,4-benzoquinone  (cytosol)

4. 3-demethylubiquinone-9 3-o-methyltransferase, EC 2.1.1.64
   2-Octaprenyl-3-methyl-5-hydroxy-6-methoxy-1,4-benzoquinone + S-Adenosyl-L-methionine => S-Adenosyl-homocysteine + H+ + Ubiquinone-8  (cytosol)

5. O-Succinylbenzoate:CoA ligase (AMP-forming), EC 6.2.1.26
   PPi + AMP + Succinylbenzoyl-CoA + H+ => ATP + CoA + Succinylbenzoate  (cytosol)

6. (1R,6R)-6-hydroxy-2-succinylcyclohexa-2,4-diene-1-carboxylate hydrolyase (2-succinylbenzoate-forming), EC 4.2.1.113
   Succinylbenzoate + H2O => SHCHC  (cytosol)

7. Chorismate hydroxymutase, EC 5.4.4.2, 5.4.99.6
   Isochorismate => Chorismate  (cytosol)

8. chorismate pyruvate-lyase (4-hydroxybenzoate-forming), EC 4.1.3.40
   Chorismate => Pyruvate + 4-Hydroxybenzoate  (cytosol)

9. all-trans-octaprenyl-diphosphate:4-hydroxybenzoate 3-octaprenyltransferase, EC 2.5.1.-, 2.5.1.39
   4-Hydroxybenzoate + Farnesylfarnesylgeraniol => 3-Octaprenyl-4-hydroxybenzoate + PPi + H+  (cytosol)

10. 3-octaprenyl-4-hydroxybenzoate carboxy-lyase, EC 4.1.1.-
   3-Octaprenyl-4-hydroxybenzoate + H+ => CO2 + 2-Octaprenylphenol  (cytosol)